MapMan bin: Protein biosynthesis > organelle machinery > plastidial ribosome > large ribosomal subunit proteome > component psRPL31
Species: Setaria italica
Database: MapMan bin assignment (PLAZA 5.0)
Identifier: 17.7.2.1.26
Parent bin: Protein biosynthesis > organelle machinery > plastidial ribosome > large ribosomal subunit proteome

Genes assigned to this bin (1):
- Seita.5G237100
